Organism: Chara braunii
Source: MapMan bin assignment (PLAZA 5.0)

RAB-GTPase activities (9):
CBR_g233, CBR_g46684, CBR_g38384, CBR_g32186, CBR_g4187, CBR_g36316, CBR_g19149, CBR_g34667, CBR_g47121

Golgin-mediated (7):
CBR_g16051, CBR_g34809, CBR_g34810, CBR_g38539, CBR_g39203, CBR_g40304, CBR_g57070

RAB-GTPase activation (11):
CBR_g16026, CBR_g16128, CBR_g29911, CBR_g31439, CBR_g38652, CBR_g38658, CBR_g39554, CBR_g41478, CBR_g48913, CBR_g49411, CBR_g5611

RAB-GTPase guanyl-nucleotide exchange (1):
CBR_g8998

RAB-GTPase membrane association (6):
CBR_g17690, CBR_g19613, CBR_g200, CBR_g28815, CBR_g39602, CBR_g8580

RAB5-RAB7-dependent pathway (8):
CBR_g51784, CBR_g241, CBR_g22383, CBR_g29308, CBR_g31091, CBR_g46684, CBR_g31097, CBR_g47121

TRAPP-II complex-specific components (5):
CBR_g24248, CBR_g33926, CBR_g36903, CBR_g39858, CBR_g48014

TRAPP-III-complex-specific components (2):
CBR_g34484, CBR_g24120

GARP/EARP complexes (8):
CBR_g35042 CBR_g45268 CBR_g48220 CBR_g49688 CBR_g54934 CBR_g54936 CBR_g56099 CBR_g66144

HOPS/CORVET complexes (11):
CBR_g10913, CBR_g20017, CBR_g34968, CBR_g40701, CBR_g40703, CBR_g46726, CBR_g50947, CBR_g52604, CBR_g52606, CBR_g63066, CBR_g75953

MapMan bin: Vesicle trafficking > post-Golgi trafficking > vesicle tethering
Identifier: 22.3.4
Parent bin: Vesicle trafficking > post-Golgi trafficking
Child terms with annotated genes: Vesicle trafficking > post-Golgi trafficking > vesicle tethering > RAB-GTPase activities (9); Vesicle trafficking > post-Golgi trafficking > vesicle tethering > Golgin-mediated tethering (7); Vesicle trafficking > post-Golgi trafficking > vesicle tethering > RAB-GTPase activation (11); Vesicle trafficking > post-Golgi trafficking > vesicle tethering > RAB-GTPase guanyl-nucleotide exchange (1); Vesicle trafficking > post-Golgi trafficking > vesicle tethering > RAB-GTPase membrane association (6); Vesicle trafficking > post-Golgi trafficking > vesicle tethering > RAB5-RAB7-dependent pathway (8); Vesicle trafficking > post-Golgi trafficking > vesicle tethering > TRAPP-II complex-specific components (5); Vesicle trafficking > post-Golgi trafficking > vesicle tethering > TRAPP-III-complex-specific components (2); Vesicle trafficking > post-Golgi trafficking > vesicle tethering > GARP/EARP complexes (8); Vesicle trafficking > post-Golgi trafficking > vesicle tethering > HOPS/CORVET tethering complexes (11)
